Pentose phosphate pathway in Byssothecium circinans

Class: Carbohydrate degradation. Proteins placed by automatic annotation (unreviewed entries).

Sub-pathway: D-ribose 5-phosphate from D-ribulose 5-phosphate (non-oxidative stage)
Step 1 of 1: ribose-5-phosphate isomerase (EC 5.3.1.6). Genes: CC80DRAFT_414662 (A0A6A5TUH1)
  aldehydo-D-ribose 5-phosphate = D-ribulose 5-phosphate [RHEA:14657]

Sub-pathway: D-glyceraldehyde 3-phosphate and beta-D-fructose 6-phosphate from D-ribose 5-phosphate and D-xylulose 5-phosphate (non-oxidative stage)
Step 2 of 3: transaldolase (EC 2.2.1.2). Genes: CC80DRAFT_508942 (A0A6A5TQU6)
  D-sedoheptulose 7-phosphate + D-glyceraldehyde 3-phosphate = D-erythrose 4-phosphate + beta-D-fructose 6-phosphate [RHEA:17053]

Sub-pathway: D-ribulose 5-phosphate from D-glucose 6-phosphate (oxidative stage)
Step 1 of 3: glucose-6-phosphate dehydrogenase (NADP(+)) (EC 1.1.1.49); glucose-6-phosphate dehydrogenase [NAD(P)(+)] (EC 1.1.1.363). Genes: CC80DRAFT_150854 (A0A6A5TLU4)
  D-glucose 6-phosphate + NADP(+) = 6-phospho-D-glucono-1,5-lactone + NADPH + H(+) [RHEA:15841]
Step 2 of 3: 6-phosphogluconolactonase (EC 3.1.1.31). Genes: CC80DRAFT_453548 (A0A6A5TRX7)
  6-phospho-D-glucono-1,5-lactone + H2O = 6-phospho-D-gluconate + H(+) [RHEA:12556]
Step 3 of 3: phosphogluconate dehydrogenase (NADP(+)-dependent, decarboxylating) (EC 1.1.1.44). Genes: CC80DRAFT_432749 (A0A6A5UF20)
  6-phospho-D-gluconate + NADP(+) = D-ribulose 5-phosphate + CO2 + NADPH [RHEA:10116]

Sub-pathway: D-xylulose 5-phosphate from D-ribulose 5-phosphate (non-oxidative stage)
Step 1 of 1: ribulose-phosphate 3-epimerase (EC 5.1.3.1). Genes: CC80DRAFT_490201 (A0A6A5U4G7)
  D-ribulose 5-phosphate = D-xylulose 5-phosphate [RHEA:13677]

Not placed at a step:
Other members. Genes: CC80DRAFT_493413 (A0A6A5TTS3)
